Organism: Sesamum indicum
Source: PlantRegMap (part 2 of 2)
Method: promoter scan with the factor's binding motif, no further support

Genes with the motif in their promoter, continued:
LOC105167997 LOC105168006 LOC105168008 LOC105168012 LOC105168015 LOC105168018 LOC105168019 LOC105168023 LOC105168029 LOC105168032 LOC105168042 LOC105168045 LOC105168048 LOC105168049 LOC105168050 LOC105168053 LOC105168060 LOC105168083 LOC105168087 LOC105168095 LOC105168104 LOC105168109 LOC105168112 LOC105168118 LOC105168121
LOC105168132 LOC105168136 LOC105168146 LOC105168148 LOC105168149 LOC105168151 LOC105168154 LOC105168161 LOC105168162 LOC105168169 LOC105168171 LOC105168173 LOC105168174 LOC105168177 LOC105168212 LOC105168213 LOC105168218 LOC105168220 LOC105168224 LOC105168228 LOC105168229 LOC105168231 LOC105168237 LOC105168238 LOC105168246
LOC105168248 LOC105168256 LOC105168266 LOC105168271 LOC105168276 LOC105168282 LOC105168287 LOC105168303 LOC105168305 LOC105168323 LOC105168331 LOC105168332 LOC105168335 LOC105168343 LOC105168349 LOC105168358 LOC105168363 LOC105168367 LOC105168370 LOC105168371 LOC105168372 LOC105168379 LOC105168380 LOC105168384 LOC105168389
LOC105168391 LOC105168402 LOC105168415 LOC105168417 LOC105168420 LOC105168429 LOC105168430 LOC105168432 LOC105168436 LOC105168440 LOC105168444 LOC105168448 LOC105168450 LOC105168453 LOC105168459 LOC105168460 LOC105168461 LOC105168462 LOC105168472 LOC105168479 LOC105168492 LOC105168496 LOC105168512 LOC105168524 LOC105168539
LOC105168542 LOC105168557 LOC105168559 LOC105168574 LOC105168576 LOC105168598 LOC105168612 LOC105168643 LOC105168652 LOC105168653 LOC105168662 LOC105168667 LOC105168674 LOC105168677 LOC105168690 LOC105168691 LOC105168692 LOC105168707 LOC105168714 LOC105168715 LOC105168719 LOC105168722 LOC105168732 LOC105168736 LOC105168738
LOC105168742 LOC105168745 LOC105168747 LOC105168755 LOC105168771 LOC105168772 LOC105168775 LOC105168781 LOC105168782 LOC105168784 LOC105168785 LOC105168789 LOC105168790 LOC105168805 LOC105168808 LOC105168815 LOC105168836 LOC105168844 LOC105168851 LOC105168860 LOC105168872 LOC105168874 LOC105168883 LOC105168892 LOC105168894
LOC105168896 LOC105168897 LOC105168906 LOC105168908 LOC105168914 LOC105168919 LOC105168924 LOC105168929 LOC105168930 LOC105168932 LOC105168934 LOC105168936 LOC105168938 LOC105168946 LOC105168950 LOC105168951 LOC105168958 LOC105168963 LOC105168971 LOC105168982 LOC105168985 LOC105168986 LOC105168988 LOC105168991 LOC105168998
LOC105169002 LOC105169012 LOC105169030 LOC105169041 LOC105169055 LOC105169070 LOC105169080 LOC105169081 LOC105169083 LOC105169086 LOC105169098 LOC105169109 LOC105169119 LOC105169126 LOC105169127 LOC105169129 LOC105169146 LOC105169151 LOC105169152 LOC105169153 LOC105169163 LOC105169166 LOC105169183 LOC105169190 LOC105169193
LOC105169194 LOC105169195 LOC105169206 LOC105169211 LOC105169220 LOC105169221 LOC105169225 LOC105169228 LOC105169229 LOC105169238 LOC105169250 LOC105169251 LOC105169256 LOC105169257 LOC105169265 LOC105169266 LOC105169269 LOC105169278 LOC105169306 LOC105169307 LOC105169310 LOC105169314 LOC105169316 LOC105169318 LOC105169324
LOC105169328 LOC105169345 LOC105169347 LOC105169365 LOC105169370 LOC105169376 LOC105169379 LOC105169383 LOC105169389 LOC105169395 LOC105169397 LOC105169400 LOC105169406 LOC105169410 LOC105169411 LOC105169426 LOC105169427 LOC105169435 LOC105169436 LOC105169441 LOC105169445 LOC105169447 LOC105169466 LOC105169505 LOC105169507
LOC105169509 LOC105169513 LOC105169516 LOC105169520 LOC105169532 LOC105169534 LOC105169540 LOC105169545 LOC105169559 LOC105169566 LOC105169573 LOC105169576 LOC105169579 LOC105169583 LOC105169597 LOC105169603 LOC105169604 LOC105169605 LOC105169614 LOC105169617 LOC105169619 LOC105169624 LOC105169627 LOC105169631 LOC105169632
LOC105169635 LOC105169637 LOC105169640 LOC105169657 LOC105169658 LOC105169660 LOC105169668 LOC105169672 LOC105169674 LOC105169675 LOC105169676 LOC105169678 LOC105169679 LOC105169683 LOC105169689 LOC105169694 LOC105169695 LOC105169697 LOC105169698 LOC105169702 LOC105169707 LOC105169710 LOC105169711 LOC105169722 LOC105169736
LOC105169746 LOC105169756 LOC105169757 LOC105169758 LOC105169766 LOC105169774 LOC105169776 LOC105169778 LOC105169790 LOC105169795 LOC105169796 LOC105169800 LOC105169805 LOC105169808 LOC105169809 LOC105169810 LOC105169811 LOC105169818 LOC105169821 LOC105169829 LOC105169835 LOC105169843 LOC105169845 LOC105169847 LOC105169852
LOC105169854 LOC105169862 LOC105169866 LOC105169867 LOC105169874 LOC105169880 LOC105169889 LOC105169895 LOC105169896 LOC105169899 LOC105169904 LOC105169905 LOC105169910 LOC105169915 LOC105169917 LOC105169921 LOC105169922 LOC105169930 LOC105169934 LOC105169937 LOC105169938 LOC105169939 LOC105169945 LOC105169960 LOC105169967
LOC105169983 LOC105169987 LOC105170009 LOC105170013 LOC105170017 LOC105170025 LOC105170026 LOC105170029 LOC105170031 LOC105170032 LOC105170046 LOC105170049 LOC105170050 LOC105170051 LOC105170055 LOC105170061 LOC105170068 LOC105170069 LOC105170070 LOC105170074 LOC105170076 LOC105170083 LOC105170087 LOC105170093 LOC105170096
LOC105170102 LOC105170103 LOC105170112 LOC105170117 LOC105170119 LOC105170121 LOC105170122 LOC105170130 LOC105170132 LOC105170135 LOC105170143 LOC105170160 LOC105170161 LOC105170167 LOC105170168 LOC105170202 LOC105170207 LOC105170222 LOC105170226 LOC105170240 LOC105170243 LOC105170244 LOC105170247 LOC105170251 LOC105170253
LOC105170265 LOC105170271 LOC105170274 LOC105170278 LOC105170287 LOC105170290 LOC105170301 LOC105170312 LOC105170315 LOC105170335 LOC105170340 LOC105170345 LOC105170350 LOC105170359 LOC105170361 LOC105170367 LOC105170379 LOC105170380 LOC105170381 LOC105170387 LOC105170388 LOC105170400 LOC105170411 LOC105170416 LOC105170417
LOC105170418 LOC105170427 LOC105170441 LOC105170457 LOC105170475 LOC105170476 LOC105170496 LOC105170500 LOC105170503 LOC105170505 LOC105170506 LOC105170508 LOC105170514 LOC105170516 LOC105170520 LOC105170525 LOC105170530 LOC105170535 LOC105170540 LOC105170550 LOC105170554 LOC105170557 LOC105170567 LOC105170585 LOC105170595
LOC105170601 LOC105170602 LOC105170609 LOC105170615 LOC105170620 LOC105170623 LOC105170628 LOC105170635 LOC105170643 LOC105170644 LOC105170645 LOC105170661 LOC105170663 LOC105170670 LOC105170672 LOC105170681 LOC105170684 LOC105170701 LOC105170704 LOC105170710 LOC105170711 LOC105170720 LOC105170721 LOC105170724 LOC105170725
LOC105170726 LOC105170729 LOC105170737 LOC105170745 LOC105170748 LOC105170750 LOC105170752 LOC105170753 LOC105170771 LOC105170777 LOC105170785 LOC105170786 LOC105170790 LOC105170796 LOC105170797 LOC105170799 LOC105170802 LOC105170807 LOC105170808 LOC105170813 LOC105170820 LOC105170822 LOC105170825 LOC105170828 LOC105170831
LOC105170834 LOC105170842 LOC105170843 LOC105170851 LOC105170854 LOC105170864 LOC105170873 LOC105170895 LOC105170902 LOC105170903 LOC105170905 LOC105170907 LOC105170911 LOC105170913 LOC105170914 LOC105170918 LOC105170930 LOC105170938 LOC105170944 LOC105170952 LOC105170953 LOC105170955 LOC105170957 LOC105170965 LOC105170972
LOC105170979 LOC105170984 LOC105170990 LOC105170994 LOC105170998 LOC105170999 LOC105171001 LOC105171003 LOC105171004 LOC105171007 LOC105171008 LOC105171013 LOC105171033 LOC105171042 LOC105171045 LOC105171050 LOC105171062 LOC105171071 LOC105171077 LOC105171085 LOC105171091 LOC105171093 LOC105171094 LOC105171095 LOC105171126
LOC105171129 LOC105171130 LOC105171137 LOC105171143 LOC105171145 LOC105171154 LOC105171156 LOC105171165 LOC105171182 LOC105171189 LOC105171190 LOC105171195 LOC105171203 LOC105171216 LOC105171221 LOC105171224 LOC105171249 LOC105171256 LOC105171258 LOC105171262 LOC105171276 LOC105171280 LOC105171282 LOC105171285 LOC105171286
LOC105171287 LOC105171298 LOC105171307 LOC105171313 LOC105171319 LOC105171338 LOC105171339 LOC105171345 LOC105171347 LOC105171349 LOC105171355 LOC105171360 LOC105171366 LOC105171367 LOC105171369 LOC105171378 LOC105171380 LOC105171384 LOC105171396 LOC105171401 LOC105171403 LOC105171407 LOC105171409 LOC105171418 LOC105171421
LOC105171422 LOC105171424 LOC105171433 LOC105171438 LOC105171447 LOC105171448 LOC105171456 LOC105171459 LOC105171481 LOC105171489 LOC105171491 LOC105171492 LOC105171497 LOC105171503 LOC105171509 LOC105171526 LOC105171527 LOC105171531 LOC105171532 LOC105171535 LOC105171542 LOC105171545 LOC105171547 LOC105171554 LOC105171555
LOC105171557 LOC105171587 LOC105171604 LOC105171609 LOC105171611 LOC105171612 LOC105171616 LOC105171642 LOC105171647 LOC105171650 LOC105171656 LOC105171662 LOC105171666 LOC105171676 LOC105171683 LOC105171688 LOC105171698 LOC105171705 LOC105171706 LOC105171707 LOC105171708 LOC105171713 LOC105171714 LOC105171716 LOC105171719
LOC105171733 LOC105171735 LOC105171756 LOC105171759 LOC105171760 LOC105171768 LOC105171770 LOC105171772 LOC105171774 LOC105171776 LOC105171784 LOC105171785 LOC105171808 LOC105171826 LOC105171828 LOC105171835 LOC105171839 LOC105171845 LOC105171850 LOC105171887 LOC105171888 LOC105171891 LOC105171900 LOC105171905 LOC105171906
LOC105171908 LOC105171914 LOC105171927 LOC105171944 LOC105171949 LOC105171957 LOC105171964 LOC105171983 LOC105171985 LOC105172000 LOC105172010 LOC105172014 LOC105172026 LOC105172053 LOC105172065 LOC105172067 LOC105172069 LOC105172070 LOC105172073 LOC105172081 LOC105172084 LOC105172088 LOC105172101 LOC105172102 LOC105172140
LOC105172141 LOC105172146 LOC105172147 LOC105172148 LOC105172152 LOC105172157 LOC105172164 LOC105172166 LOC105172171 LOC105172183 LOC105172186 LOC105172188 LOC105172189 LOC105172212 LOC105172222 LOC105172224 LOC105172246 LOC105172250 LOC105172252 LOC105172254 LOC105172256 LOC105172262 LOC105172266 LOC105172268 LOC105172269
LOC105172270 LOC105172271 LOC105172281 LOC105172289 LOC105172294 LOC105172298 LOC105172300 LOC105172302 LOC105172306 LOC105172314 LOC105172319 LOC105172329 LOC105172347 LOC105172359 LOC105172363 LOC105172371 LOC105172375 LOC105172376 LOC105172383 LOC105172390 LOC105172400 LOC105172412 LOC105172413 LOC105172415 LOC105172418
LOC105172420 LOC105172421 LOC105172430 LOC105172437 LOC105172446 LOC105172454 LOC105172462 LOC105172467 LOC105172468 LOC105172477 LOC105172482 LOC105172489 LOC105172493 LOC105172503 LOC105172519 LOC105172522 LOC105172547 LOC105172552 LOC105172557 LOC105172558 LOC105172564 LOC105172573 LOC105172577 LOC105172581 LOC105172583
LOC105172590 LOC105172597 LOC105172601 LOC105172604 LOC105172623 LOC105172624 LOC105172625 LOC105172635 LOC105172637 LOC105172638 LOC105172648 LOC105172654 LOC105172655 LOC105172656 LOC105172661 LOC105172667 LOC105172695 LOC105172696 LOC105172711 LOC105172712 LOC105172730 LOC105172732 LOC105172733 LOC105172736 LOC105172737
LOC105172745 LOC105172750 LOC105172755 LOC105172758 LOC105172770 LOC105172807 LOC105172818 LOC105172821 LOC105172857 LOC105172859 LOC105172863 LOC105172879 LOC105172883 LOC105172884 LOC105172893 LOC105172894 LOC105172900 LOC105172903 LOC105172914 LOC105172919 LOC105172920 LOC105172931 LOC105172942 LOC105172960 LOC105172967
LOC105172969 LOC105172970 LOC105172973 LOC105172995 LOC105172996 LOC105173000 LOC105173003 LOC105173006 LOC105173015 LOC105173027 LOC105173038 LOC105173043 LOC105173044 LOC105173052 LOC105173055 LOC105173058 LOC105173062 LOC105173067 LOC105173068 LOC105173069 LOC105173078 LOC105173094 LOC105173097 LOC105173101 LOC105173102
LOC105173108 LOC105173110 LOC105173111 LOC105173112 LOC105173133 LOC105173137 LOC105173151 LOC105173157 LOC105173160 LOC105173163 LOC105173167 LOC105173182 LOC105173183 LOC105173189 LOC105173194 LOC105173195 LOC105173196 LOC105173207 LOC105173210 LOC105173216 LOC105173217 LOC105173218 LOC105173219 LOC105173227 LOC105173240
LOC105173244 LOC105173246 LOC105173253 LOC105173258 LOC105173266 LOC105173272 LOC105173273 LOC105173276 LOC105173277 LOC105173281 LOC105173285 LOC105173287 LOC105173293 LOC105173296 LOC105173298 LOC105173300 LOC105173304 LOC105173311 LOC105173315 LOC105173328 LOC105173336 LOC105173351 LOC105173354 LOC105173355 LOC105173358
LOC105173369 LOC105173384 LOC105173393 LOC105173399 LOC105173407 LOC105173414 LOC105173415 LOC105173431 LOC105173437 LOC105173448 LOC105173449 LOC105173452 LOC105173453 LOC105173458 LOC105173460 LOC105173476 LOC105173480 LOC105173485 LOC105173488 LOC105173491 LOC105173495 LOC105173499 LOC105173501 LOC105173503 LOC105173507
LOC105173508 LOC105173514 LOC105173518 LOC105173520 LOC105173522 LOC105173534 LOC105173535 LOC105173545 LOC105173561 LOC105173562 LOC105173566 LOC105173587 LOC105173597 LOC105173598 LOC105173605 LOC105173608 LOC105173610 LOC105173611 LOC105173618 LOC105173622 LOC105173634 LOC105173638 LOC105173647 LOC105173650 LOC105173655
LOC105173671 LOC105173677 LOC105173682 LOC105173686 LOC105173692 LOC105173694 LOC105173704 LOC105173705 LOC105173718 LOC105173719 LOC105173727 LOC105173745 LOC105173753 LOC105173755 LOC105173758 LOC105173759 LOC105173760 LOC105173766 LOC105173771 LOC105173774 LOC105173779 LOC105173781 LOC105173788 LOC105173809 LOC105173810
LOC105173814 LOC105173852 LOC105173862 LOC105173865 LOC105173866 LOC105173868 LOC105173877 LOC105173884 LOC105173890 LOC105173898 LOC105173904 LOC105173905 LOC105173906 LOC105173912 LOC105173914 LOC105173918 LOC105173920 LOC105173929 LOC105173935 LOC105173939 LOC105173940 LOC105173953 LOC105173960 LOC105173986 LOC105173989
LOC105173998 LOC105174000 LOC105174003 LOC105174012 LOC105174014 LOC105174023 LOC105174025 LOC105174028 LOC105174034 LOC105174035 LOC105174042 LOC105174046 LOC105174050 LOC105174052 LOC105174057 LOC105174069 LOC105174081 LOC105174083 LOC105174087 LOC105174092 LOC105174098 LOC105174101 LOC105174104 LOC105174112 LOC105174113
LOC105174116 LOC105174137 LOC105174139 LOC105174144 LOC105174145 LOC105174147 LOC105174154 LOC105174165 LOC105174168 LOC105174169 LOC105174172 LOC105174180 LOC105174185 LOC105174202 LOC105174216 LOC105174227 LOC105174237 LOC105174248 LOC105174249 LOC105174251 LOC105174260 LOC105174264 LOC105174267 LOC105174277 LOC105174280
LOC105174290 LOC105174291 LOC105174298 LOC105174303 LOC105174328 LOC105174330 LOC105174331 LOC105174333 LOC105174345 LOC105174363 LOC105174371 LOC105174382 LOC105174389 LOC105174391 LOC105174392 LOC105174395 LOC105174397 LOC105174406 LOC105174411 LOC105174413 LOC105174415 LOC105174424 LOC105174437 LOC105174439 LOC105174441
LOC105174442 LOC105174443 LOC105174446 LOC105174454 LOC105174455 LOC105174456 LOC105174463 LOC105174473 LOC105174475 LOC105174478 LOC105174481 LOC105174490 LOC105174510 LOC105174511 LOC105174516 LOC105174529 LOC105174533 LOC105174535 LOC105174548 LOC105174551 LOC105174552 LOC105174556 LOC105174557 LOC105174558 LOC105174585
LOC105174591 LOC105174599 LOC105174601 LOC105174605 LOC105174609 LOC105174613 LOC105174614 LOC105174617 LOC105174622 LOC105174624 LOC105174625 LOC105174633 LOC105174634 LOC105174642 LOC105174656 LOC105174664 LOC105174682 LOC105174683 LOC105174687 LOC105174688 LOC105174694 LOC105174696 LOC105174697 LOC105174713 LOC105174724
LOC105174727 LOC105174728 LOC105174750 LOC105174752 LOC105174755 LOC105174767 LOC105174769 LOC105174772 LOC105174774 LOC105174778 LOC105174784 LOC105174786 LOC105174787 LOC105174790 LOC105174791 LOC105174810 LOC105174811 LOC105174816 LOC105174836 LOC105174852 LOC105174853 LOC105174856 LOC105174861 LOC105174867 LOC105174869
LOC105174870 LOC105174874 LOC105174905 LOC105174912 LOC105174917 LOC105174918 LOC105174920 LOC105174930 LOC105174932 LOC105174933 LOC105174935 LOC105174939 LOC105174941 LOC105174942 LOC105174948 LOC105174950 LOC105174951 LOC105174952 LOC105174953 LOC105174969 LOC105174974 LOC105174977 LOC105174987 LOC105174994 LOC105174995
LOC105175000 LOC105175018 LOC105175019 LOC105175022 LOC105175025 LOC105175026 LOC105175068 LOC105175075 LOC105175083 LOC105175089 LOC105175097 LOC105175102 LOC105175105 LOC105175110 LOC105175134 LOC105175137 LOC105175145 LOC105175158 LOC105175163 LOC105175177 LOC105175184 LOC105175191 LOC105175196 LOC105175198 LOC105175199
LOC105175200 LOC105175201 LOC105175207 LOC105175209 LOC105175213 LOC105175215 LOC105175217 LOC105175219 LOC105175221 LOC105175228 LOC105175238 LOC105175239 LOC105175240 LOC105175242 LOC105175250 LOC105175251 LOC105175270 LOC105175277 LOC105175289 LOC105175293 LOC105175297 LOC105175302 LOC105175303 LOC105175305 LOC105175311
LOC105175325 LOC105175331 LOC105175336 LOC105175337 LOC105175340 LOC105175345 LOC105175346 LOC105175348 LOC105175350 LOC105175357 LOC105175362 LOC105175372 LOC105175375 LOC105175377 LOC105175378 LOC105175380 LOC105175381 LOC105175395 LOC105175400 LOC105175414 LOC105175420 LOC105175427 LOC105175440 LOC105175441 LOC105175442
LOC105175444 LOC105175445 LOC105175446 LOC105175456 LOC105175471 LOC105175474 LOC105175479 LOC105175496 LOC105175506 LOC105175511 LOC105175517 LOC105175518 LOC105175519 LOC105175523 LOC105175534 LOC105175542 LOC105175546 LOC105175551 LOC105175553 LOC105175572 LOC105175577 LOC105175582 LOC105175586 LOC105175587 LOC105175594
LOC105175600 LOC105175603 LOC105175621 LOC105175630 LOC105175648 LOC105175658 LOC105175664 LOC105175665 LOC105175667 LOC105175676 LOC105175682 LOC105175692 LOC105175694 LOC105175695 LOC105175701 LOC105175729 LOC105175734 LOC105175739 LOC105175745 LOC105175746 LOC105175754 LOC105175756 LOC105175758 LOC105175765 LOC105175774
LOC105175776 LOC105175784 LOC105175791 LOC105175793 LOC105175795 LOC105175797 LOC105175810 LOC105175813 LOC105175819 LOC105175826 LOC105175828 LOC105175831 LOC105175832 LOC105175834 LOC105175836 LOC105175840 LOC105175855 LOC105175870 LOC105175873 LOC105175879 LOC105175881 LOC105175890 LOC105175904 LOC105175910 LOC105175918
LOC105175920 LOC105175921 LOC105175934 LOC105175939 LOC105175966 LOC105175975 LOC105175976 LOC105175981 LOC105175987 LOC105176003 LOC105176006 LOC105176008 LOC105176010 LOC105176014 LOC105176016 LOC105176028 LOC105176032 LOC105176034 LOC105176063 LOC105176065 LOC105176070 LOC105176071 LOC105176084 LOC105176088 LOC105176101
LOC105176102 LOC105176112 LOC105176114 LOC105176116 LOC105176124 LOC105176128 LOC105176144 LOC105176146 LOC105176154 LOC105176161 LOC105176166 LOC105176180 LOC105176181 LOC105176182 LOC105176186 LOC105176193 LOC105176203 LOC105176209 LOC105176210 LOC105176216 LOC105176219 LOC105176224 LOC105176233 LOC105176242 LOC105176258
LOC105176269 LOC105176280 LOC105176299 LOC105176301 LOC105176315 LOC105176316 LOC105176319 LOC105176326 LOC105176338 LOC105176340 LOC105176343 LOC105176344 LOC105176352 LOC105176375 LOC105176383 LOC105176388 LOC105176401 LOC105176402 LOC105176407 LOC105176425 LOC105176426 LOC105176437 LOC105176441 LOC105176445 LOC105176449
LOC105176460 LOC105176470 LOC105176475 LOC105176476 LOC105176478 LOC105176479 LOC105176480 LOC105176491 LOC105176502 LOC105176503 LOC105176506 LOC105176507 LOC105176511 LOC105176513 LOC105176524 LOC105176528 LOC105176532 LOC105176549 LOC105176551 LOC105176564 LOC105176572 LOC105176577 LOC105176579 LOC105176585 LOC105176589
LOC105176599 LOC105176602 LOC105176618 LOC105176631 LOC105176637 LOC105176642 LOC105176656 LOC105176663 LOC105176673 LOC105176680 LOC105176696 LOC105176704 LOC105176708 LOC105176710 LOC105176718 LOC105176719 LOC105176720 LOC105176728 LOC105176730 LOC105176738 LOC105176742 LOC105176747 LOC105176751 LOC105176752 LOC105176757
LOC105176759 LOC105176763 LOC105176766 LOC105176769 LOC105176771 LOC105176775 LOC105176776 LOC105176780 LOC105176798 LOC105176805 LOC105176807 LOC105176809 LOC105176811 LOC105176818 LOC105176821 LOC105176823 LOC105176828 LOC105176829 LOC105176830 LOC105176839 LOC105176847 LOC105176849 LOC105176862 LOC105176878 LOC105176881
LOC105176884 LOC105176904 LOC105176910 LOC105176911 LOC105176928 LOC105176933 LOC105176942 LOC105176946 LOC105176947 LOC105176964 LOC105176975 LOC105176976 LOC105176979 LOC105176986 LOC105176989 LOC105177006 LOC105177009 LOC105177019 LOC105177026 LOC105177050 LOC105177055 LOC105177076 LOC105177086 LOC105177089 LOC105177092
LOC105177107 LOC105177109 LOC105177117 LOC105177121 LOC105177125 LOC105177131 LOC105177142 LOC105177145 LOC105177146 LOC105177148 LOC105177151 LOC105177153 LOC105177155 LOC105177158 LOC105177178 LOC105177179 LOC105177183 LOC105177201 LOC105177205 LOC105177212 LOC105177230 LOC105177233 LOC105177237 LOC105177240 LOC105177244
LOC105177247 LOC105177249 LOC105177251 LOC105177260 LOC105177267 LOC105177269 LOC105177279 LOC105177280 LOC105177282 LOC105177290 LOC105177301 LOC105177302 LOC105177305 LOC105177306 LOC105177307 LOC105177310 LOC105177311 LOC105177313 LOC105177317 LOC105177318 LOC105177319 LOC105177324 LOC105177338 LOC105177345 LOC105177351
LOC105177358 LOC105177368 LOC105177374 LOC105177379 LOC105177382 LOC105177392 LOC105177394 LOC105177396 LOC105177399 LOC105177400 LOC105177405 LOC105177410 LOC105177412 LOC105177415 LOC105177431 LOC105177433 LOC105177446 LOC105177454 LOC105177459 LOC105177462 LOC105177469 LOC105177473 LOC105177474 LOC105177476 LOC105177484
LOC105177487 LOC105177488 LOC105177499 LOC105177501 LOC105177504 LOC105177527 LOC105177537 LOC105177551 LOC105177552 LOC105177556 LOC105177565 LOC105177568 LOC105177578 LOC105177582 LOC105177586 LOC105177593 LOC105177602 LOC105177603 LOC105177604 LOC105177616 LOC105177617 LOC105177625 LOC105177629 LOC105177638 LOC105177645
LOC105177649 LOC105177667 LOC105177672 LOC105177675 LOC105177678 LOC105177685 LOC105177686 LOC105177698 LOC105177704 LOC105177710 LOC105177716 LOC105177720 LOC105177730 LOC105177734 LOC105177735 LOC105177772 LOC105177780 LOC105177782 LOC105177784 LOC105177785 LOC105177786 LOC105177787 LOC105177789 LOC105177795 LOC105177799
LOC105177803 LOC105177807 LOC105177809 LOC105177810 LOC105177821 LOC105177823 LOC105177828 LOC105177832 LOC105177834 LOC105177840 LOC105177854 LOC105177898 LOC105177899 LOC105177900 LOC105177902 LOC105177903 LOC105177904 LOC105177923 LOC105177926 LOC105177934 LOC105177938 LOC105177943 LOC105177952 LOC105177953 LOC105177954
LOC105177955 LOC105177960 LOC105177966 LOC105177969 LOC105177974 LOC105177989 LOC105177997 LOC105178001 LOC105178006 LOC105178019 LOC105178028 LOC105178033 LOC105178040 LOC105178041 LOC105178044 LOC105178050 LOC105178053 LOC105178065 LOC105178081 LOC105178087 LOC105178106 LOC105178110 LOC105178116 LOC105178131 LOC105178139
LOC105178141 LOC105178143 LOC105178150 LOC105178156 LOC105178159 LOC105178161 LOC105178167 LOC105178172 LOC105178176 LOC105178178 LOC105178182 LOC105178187 LOC105178191 LOC105178196 LOC105178203 LOC105178206 LOC105178207 LOC105178210 LOC105178212 LOC105178220 LOC105178221 LOC105178225 LOC105178231 LOC105178236 LOC105178239
LOC105178242 LOC105178246 LOC105178248 LOC105178250 LOC105178258 LOC105178260 LOC105178265 LOC105178272 LOC105178273 LOC105178278 LOC105178279 LOC105178286 LOC105178287 LOC105178292 LOC105178303 LOC105178308 LOC105178313 LOC105178325 LOC105178331 LOC105178334 LOC105178337 LOC105178348 LOC105178351 LOC105178357 LOC105178365
LOC105178369 LOC105178401 LOC105178406 LOC105178437 LOC105178441 LOC105178461 LOC105178469 LOC105178470 LOC105178491 LOC105178493 LOC105178500 LOC105178507 LOC105178508 LOC105178510 LOC105178518 LOC105178520 LOC105178529 LOC105178549 LOC105178554 LOC105178561 LOC105178563 LOC105178574 LOC105178576 LOC105178577 LOC105178579
LOC105178582 LOC105178584 LOC105178592 LOC105178621 LOC105178622 LOC105178625 LOC105178628 LOC105178643 LOC105178653 LOC105178658 LOC105178669 LOC105178675 LOC105178676 LOC105178687 LOC105178691 LOC105178702 LOC105178718 LOC105178720 LOC105178724 LOC105178726 LOC105178727 LOC105178728 LOC105178734 LOC105178739 LOC105178741
LOC105178748 LOC105178755 LOC105178758 LOC105178759 LOC105178762 LOC105178764 LOC105178765 LOC105178766 LOC105178768 LOC105178771 LOC105178775 LOC105178825 LOC105178829 LOC105178831 LOC105178833 LOC105178836 LOC105178855 LOC105178858 LOC105178860 LOC105178861 LOC105178878 LOC105178883 LOC105178888 LOC105178893 LOC105178901
LOC105178907 LOC105178913 LOC105178920 LOC105178928 LOC105178929 LOC105178936 LOC105178938 LOC105178945 LOC105178954 LOC105178956 LOC105178963 LOC105178984 LOC105178998 LOC105179005 LOC105179019 LOC105179027 LOC105179036 LOC105179042 LOC105179044 LOC105179045 LOC105179047 LOC105179052 LOC105179055 LOC105179057 LOC105179059
LOC105179061 LOC105179069 LOC105179070 LOC105179074 LOC105179075 LOC105179077 LOC105179090 LOC105179092 LOC105179094 LOC105179096 LOC105179102 LOC105179105 LOC105179107 LOC105179111 LOC105179113 LOC105179129 LOC105179135 LOC105179137 LOC105179139 LOC105179149 LOC105179156 LOC105179179 LOC105179182 LOC105179183 LOC105179189
LOC105179190 LOC105179207 LOC105179212 LOC105179220 LOC105179227 LOC105179230 LOC105179231 LOC105179237 LOC105179238 LOC105179240 LOC105179256 LOC105179257 LOC105179268 LOC105179277 LOC105179278 LOC105179283 LOC105179292 LOC105179296 LOC105179299 LOC105179308 LOC105179321 LOC105179323 LOC105179326 LOC105179376 LOC105179377
LOC105179383 LOC105179388 LOC105179392 LOC105179394 LOC105179406 LOC105179407 LOC105179420 LOC105179421 LOC105179422 LOC105179435 LOC105179438 LOC105179462 LOC105179478 LOC105179487 LOC105179488 LOC105179489 LOC105179494 LOC105179498 LOC105179500 LOC105179502 LOC105179518 LOC105179528 LOC105179532 LOC105179540 LOC105179550
LOC105179556 LOC105179563 LOC105179571 LOC105179572 LOC105179576 LOC105179586 LOC105179588 LOC105179592 LOC105179593 LOC105179594 LOC105179597 LOC105179621 LOC105179627 LOC105179629 LOC105179632 LOC105179636 LOC105179650 LOC105179657 LOC105179662 LOC105179669 LOC105179676 LOC105179685 LOC105179688 LOC105179694 LOC105179695
LOC105179698 LOC105179725 LOC105179726 LOC105179729 LOC105179730 LOC105179736 LOC105179745 LOC105179753 LOC105179754 LOC105179755 LOC105179762 LOC105179773 LOC105179774 LOC105179781 LOC105179782 LOC105179790 LOC105179798 LOC105179799 LOC105179801 LOC105179803 LOC105179811 LOC105179812 LOC105179814 LOC105179818 LOC105179820
LOC105179823 LOC105179868 LOC105179897 LOC105179899 LOC105179900 LOC105179903 LOC105179908 LOC105179914 LOC105179921 LOC105179924 LOC105179925 LOC105179926 LOC105179940 LOC105179942 LOC105179954 LOC105179965 LOC105179968 LOC105179972 LOC105179975 LOC105179979 LOC105179993 LOC105180006 LOC105180012 LOC105180018 LOC105180031
LOC105180040 LOC105180061 LOC105180081 LOC105180088 LOC105180098 LOC105180110 LOC105180111 LOC105180132 LOC105180139 LOC105180142 LOC105180149 LOC105180150 LOC105180153 LOC105180157 LOC105180172 LOC105180173 LOC105180175 LOC105180193 LOC105180200 LOC105180204 LOC105180208 LOC105180211 LOC105180232 LOC105180242 LOC105180260
LOC105180262 LOC105180266 LOC105180283 LOC105180286 LOC105180290 LOC105180293 LOC105180322 LOC105180328 LOC105180334 LOC105180345 LOC105180354 LOC105180370 rpl22 rps19 TRNAA-UGC TRNAE-CUC TRNAG-CCC TRNAG-GCC TRNAG-UCC TRNAH-GUG TRNAI-AAU TRNAI-UAU TRNAK-UUU TRNAL-AAG TRNAL-CAA
TRNAL-CAG TRNAL-UAA TRNAL-UAG TRNAQ-CUG TRNAR-ACG TRNAR-CCG TRNAR-UCU TRNAS-AGA TRNAS-CGA TRNAS-GCU TRNAS-UGA TRNAT-CGU TRNAT-UGU TRNAV-AAC TRNAV-CAC TRNAV-UAC

Regulon: LOC105177758 targets
Product: dof zinc finger protein DOF3.4
